Dimethylallyl diphosphate biosynthesis in Ramlibacter montanisoli

Class: Isoprenoid biosynthesis. Proteins placed by automatic annotation (unreviewed entries).

Sub-pathway: dimethylallyl diphosphate from (2E)-4-hydroxy-3-methylbutenyl diphosphate
Step 1 of 1: 4-hydroxy-3-methylbut-2-enyl diphosphate reductase (EC 1.17.7.4). Genes: ispH (HK415_00470, A0A849K2M1)
  dimethylallyl diphosphate + 2 oxidized [2Fe-2S]-[ferredoxin] + H2O = (2E)-4-hydroxy-3-methylbut-2-enyl diphosphate + 2 reduced [2Fe-2S]-[ferredoxin] + 2 H(+) [RHEA:24825]
  isopentenyl diphosphate + 2 oxidized [2Fe-2S]-[ferredoxin] + H2O = (2E)-4-hydroxy-3-methylbut-2-enyl diphosphate + 2 reduced [2Fe-2S]-[ferredoxin] + 2 H(+) [RHEA:24488]
